Citrate cycle (TCA cycle) - Salinispira pacifica
KEGG pathway slr00020
Organism: Salinispira pacifica (Prokaryotes > Bacteria > Spirochaetota > Salinispira)
Projected from a reference pathway through KEGG orthologs, so not all of it need apply to this organism.
Class: Metabolism > Carbohydrate metabolism

[Citrate cycle, first carbon oxidation, oxaloacetate => 2-oxoglutarate (module M00010, complete in this genome)]
Step 1: Oxaloacetate + Acetyl-CoA <=> Citrate. Citrate + CoA <=> Acetyl-CoA + H2O + Oxaloacetate (R00351, EC 2.3.3.1). Catalysed by citrate synthase: L21SP2_2103, L21SP2_2870.
Step 2: Citrate <=> Isocitrate. Citrate <=> cis-Aconitate + H2O (R01325, EC 4.2.1.3). Catalysed by aconitate hydratase: L21SP2_3340. Then: Isocitrate <=> cis-Aconitate + H2O (R01900, EC 4.2.1.3). Catalysed by aconitate hydratase: L21SP2_3340. Alternatively: Citrate <=> Isocitrate (R01324, EC 4.2.1.3). Catalysed by aconitate hydratase: L21SP2_3340.
Step 3: Isocitrate => 2-Oxoglutarate. Isocitrate + NADP+ <=> Oxalosuccinate + NADPH + H+ (R01899, EC 1.1.1.42). Catalysed by isocitrate dehydrogenase: L21SP2_0852, L21SP2_2407. Then: Oxalosuccinate <=> 2-Oxoglutarate + CO2 (R00268, EC 1.1.1.42). Catalysed by isocitrate dehydrogenase: L21SP2_0852, L21SP2_2407. Alternatively: Isocitrate + NADP+ <=> 2-Oxoglutarate + CO2 + NADPH + H+ (R00267, EC 1.1.1.42). Catalysed by isocitrate dehydrogenase: L21SP2_0852, L21SP2_2407.

[Pyruvate oxidation, pyruvate => acetyl-CoA (module M00307, complete in this genome)]
Step 1: Pyruvate + Thiamin diphosphate => 2-(alpha-Hydroxyethyl)thiamine diphosphate. Pyruvate + Thiamin diphosphate <=> 2-(alpha-Hydroxyethyl)thiamine diphosphate + CO2 (R00014, EC 1.2.4.1). Catalysed by pyruvate dehydrogenase E1 component subunit alpha: L21SP2_2179; pyruvate dehydrogenase E1 component subunit beta: L21SP2_2178.
Step 2: 2-(alpha-Hydroxyethyl)thiamine diphosphate + Enzyme N6-(lipoyl)lysine <=> [Dihydrolipoyllysine-residue acetyltransferase] S-acetyldihydrolipoyllysine + Thiamin diphosphate (R03270, EC 1.2.4.1). Catalysed by pyruvate dehydrogenase E1 component subunit alpha: L21SP2_2179; pyruvate dehydrogenase E1 component subunit beta: L21SP2_2178.
Step 3: [Dihydrolipoyllysine-residue acetyltransferase] S-acetyldihydrolipoyllysine <=> Acetyl-CoA + Enzyme N6-(dihydrolipoyl)lysine. Acetyl-CoA + Enzyme N6-(dihydrolipoyl)lysine <=> CoA + [Dihydrolipoyllysine-residue acetyltransferase] S-acetyldihydrolipoyllysine (R02569, EC 2.3.1.12). Catalysed by pyruvate dehydrogenase E2 component (dihydrolipoyllysine-residue acetyltransferase): L21SP2_2177.
- Alternative to steps 1-3: Pyruvate => Acetyl-CoA. Pyruvate + CoA + NAD+ <=> Acetyl-CoA + CO2 + NADH + H+ (R00209, EC 1.2.1.104). Catalysed by pyruvate dehydrogenase E1 component subunit alpha: L21SP2_2179; pyruvate dehydrogenase E1 component subunit beta: L21SP2_2178; dihydrolipoyl dehydrogenase: L21SP2_2176, L21SP2_2871; pyruvate dehydrogenase E2 component (dihydrolipoyllysine-residue acetyltransferase): L21SP2_2177. Alternatively: 2 Reduced ferredoxin + Acetyl-CoA + CO2 + 2 H+ <=> 2 Oxidized ferredoxin + Pyruvate + CoA (R01196, EC 1.2.7.1, 1.2.7.11). Catalysed by 2-oxoglutarate/2-oxoacid ferredoxin oxidoreductase subunit alpha: L21SP2_2796; 2-oxoglutarate/2-oxoacid ferredoxin oxidoreductase subunit beta: L21SP2_2797; pyruvate-ferredoxin/flavodoxin oxidoreductase: L21SP2_2933. Alternatively: Pyruvate + CoA + Oxidized flavodoxin <=> Acetyl-CoA + CO2 + Reduced flavodoxin (R10866, EC 1.2.8.1). Catalysed by pyruvate-ferredoxin/flavodoxin oxidoreductase: L21SP2_2933.
Step 4: Enzyme N6-(dihydrolipoyl)lysine <=> Enzyme N6-(lipoyl)lysine. Enzyme N6-(dihydrolipoyl)lysine + NAD+ <=> Enzyme N6-(lipoyl)lysine + NADH + H+ (R07618, EC 1.8.1.4). Catalysed by dihydrolipoyl dehydrogenase: L21SP2_2176, L21SP2_2871.

[Citrate cycle (TCA cycle, Krebs cycle) (module M00009, partly present)]
Step 1: Acetyl-CoA + Oxaloacetate <=> Citrate. Reaction R00351 (L21SP2_2103, L21SP2_2870), as in step 1 of module M00010.
Step 2: Citrate <=> Isocitrate. Reaction R01325 (L21SP2_3340), as in step 2 of module M00010. Then: Reaction R01900 (L21SP2_3340), as in step 2 of module M00010. Alternatively: Reaction R01324 (L21SP2_3340), as in step 2 of module M00010.
Step 3: Isocitrate => 2-Oxoglutarate. Reaction R01899 (L21SP2_0852, L21SP2_2407), as in step 3 of module M00010. Then: Reaction R00268 (L21SP2_0852, L21SP2_2407), as in step 3 of module M00010. Alternatively: Reaction R00267 (L21SP2_0852, L21SP2_2407), as in step 3 of module M00010.
Step 4: 2-Oxoglutarate + Enzyme N6-(lipoyl)lysine => [Dihydrolipoyllysine-residue succinyltransferase] S-succinyldihydrolipoyllysine. 2-Oxoglutarate + Thiamin diphosphate <=> 3-Carboxy-1-hydroxypropyl-ThPP + CO2 (R00621, EC 1.2.4.2). Catalysed by 2-oxoglutarate dehydrogenase E1 component: L21SP2_2873. Then: 3-Carboxy-1-hydroxypropyl-ThPP + Enzyme N6-(lipoyl)lysine <=> [Dihydrolipoyllysine-residue succinyltransferase] S-succinyldihydrolipoyllysine + Thiamin diphosphate (R03316, EC 1.2.4.2). Catalysed by 2-oxoglutarate dehydrogenase E1 component: L21SP2_2873. Alternatively: 2-Oxoglutarate + Enzyme N6-(lipoyl)lysine <=> [Dihydrolipoyllysine-residue succinyltransferase] S-succinyldihydrolipoyllysine + CO2 (R01700, EC 1.2.4.2). Catalysed by 2-oxoglutarate dehydrogenase E1 component: L21SP2_2873.
Step 5: [Dihydrolipoyllysine-residue succinyltransferase] S-succinyldihydrolipoyllysine <=> Succinyl-CoA + Enzyme N6-(dihydrolipoyl)lysine. Succinyl-CoA + Enzyme N6-(dihydrolipoyl)lysine <=> CoA + [Dihydrolipoyllysine-residue succinyltransferase] S-succinyldihydrolipoyllysine (R02570, EC 2.3.1.61). Catalysed by 2-oxoglutarate dehydrogenase E2 component (dihydrolipoamide succinyltransferase): L21SP2_2872.
Step 6: Enzyme N6-(dihydrolipoyl)lysine <=> Enzyme N6-(lipoyl)lysine. Reaction R07618 (L21SP2_2176, L21SP2_2871), as in step 4 of module M00307.
- Alternative to steps 4-5: 2-Oxoglutarate <=> Succinyl-CoA. 2 Reduced ferredoxin + Succinyl-CoA + CO2 + 2 H+ <=> 2 Oxidized ferredoxin + 2-Oxoglutarate + CoA (R01197, EC 1.2.7.11, 1.2.7.3). Catalysed by 2-oxoglutarate/2-oxoacid ferredoxin oxidoreductase subunit alpha: L21SP2_2796; 2-oxoglutarate/2-oxoacid ferredoxin oxidoreductase subunit beta: L21SP2_2797; 2-oxoglutarate ferredoxin oxidoreductase subunit gamma: L21SP2_0408.
Step 7: Succinyl-CoA <=> Succinate. ATP + Succinate + CoA <=> ADP + Orthophosphate + Succinyl-CoA (R00405, EC 6.2.1.5). Catalysed by succinyl-CoA synthetase alpha subunit: L21SP2_2874; succinyl-CoA synthetase beta subunit: L21SP2_2875.
Step 8: Succinate <=> Fumarate. Quinone + Succinate <=> Hydroquinone + Fumarate (R02164, EC 1.3.5.1). Catalysed by succinate dehydrogenase flavoprotein subunit: L21SP2_2877; succinate dehydrogenase iron-sulfur subunit: L21SP2_2876.
Step 9: Fumarate <=> (S)-Malate. (S)-Malate <=> Fumarate + H2O (R01082, EC 4.2.1.2). Catalysed by fumarate hydratase, class II: L21SP2_2867.
Step 10: (S)-Malate <=> Oxaloacetate. (S)-Malate + NAD+ <=> Oxaloacetate + NADH + H+ (R00342, EC 1.1.1.37). Catalysed by malate dehydrogenase: L21SP2_2810.

[Further reactions]
- Pyruvate => Oxaloacetate. ATP + Pyruvate + HCO3- <=> ADP + Orthophosphate + Oxaloacetate (R00344, EC 6.4.1.1). Catalysed by pyruvate carboxylase subunit B: L21SP2_2804.

[Modules complete in this genome]
- Citrate cycle, first carbon oxidation, oxaloacetate => 2-oxoglutarate (M00010)
- Pyruvate oxidation, pyruvate => acetyl-CoA (M00307)
